N(7)-methylguanine-tRNA biosynthesis in Pedobacter westerhofensis

Class: tRNA modification. Proteins placed by automatic annotation (unreviewed entries).

Member: tRNA (guanine(46)-N(7))-methyltransferase (EC 2.1.1.33). Genes: trmB (SAMN06265348_106329, A0A521DXG8)
  guanosine(46) in tRNA + S-adenosyl-L-methionine = N(7)-methylguanosine(46) in tRNA + S-adenosyl-L-homocysteine [RHEA:42708]
